Organism: Oharaeibacter diazotrophicus. Proteins placed by automatic annotation (unreviewed entries).

Sub-pathway: phosphatidylethanolamine from CDP-diacylglycerol
Step 2 of 2: phosphatidylserine decarboxylase (EC 4.1.1.65). Genes: psd (EDD54_1354, A0A4R6RLC7)
  a 1,2-diacyl-sn-glycero-3-phospho-L-serine + H(+) = a 1,2-diacyl-sn-glycero-3-phosphoethanolamine + CO2 [RHEA:20828]

Pathway: phosphatidylethanolamine biosynthesis (phospholipid metabolism) in Oharaeibacter diazotrophicus.
